Organism: Uncinocarpus reesii 1704. Proteins placed by automatic annotation (unreviewed entries).

Sub-pathway: N-acetyl-alpha-D-glucosamine 1-phosphate from alpha-D-glucosamine 6-phosphate (route I)
Step 2 of 2: phosphoacetylglucosamine mutase (EC 5.4.2.3). Genes: UREG_07325 (C4JYS4)
  N-acetyl-alpha-D-glucosamine 1-phosphate = N-acetyl-D-glucosamine 6-phosphate [RHEA:23804]

Sub-pathway: alpha-D-glucosamine 6-phosphate from D-fructose 6-phosphate
Step 1 of 1: glutamine--fructose-6-phosphate transaminase (isomerizing) (EC 2.6.1.16). Genes: UREG_07822 (C4K071)
  D-fructose 6-phosphate + L-glutamine = D-glucosamine 6-phosphate + L-glutamate [RHEA:13237]

Not placed at a step:
Other members. Genes: UREG_03664 (C4JLF6), UREG_04259 (C4JN51)

Pathway: UDP-N-acetyl-alpha-D-glucosamine biosynthesis (nucleotide-sugar biosynthesis) in Uncinocarpus reesii 1704.
